Polypeptide chain elongation in Roseovarius bejariae

Class: Protein biosynthesis. Proteins placed by automatic annotation (unreviewed entries).

Other members. Genes: efp (FDP25_03745, A0A844CV29)
